Glyoxylate cycle in Corchorus olitorius

Class: Carbohydrate metabolism. Proteins placed by automatic annotation (unreviewed entries).

Sub-pathway: (S)-malate from isocitrate
Step 2 of 2: malate synthase (EC 2.3.3.9). Genes: COLO4_28061 (A0A1R3HN95)
  glyoxylate + acetyl-CoA + H2O = (S)-malate + CoA + H(+) [RHEA:18181]

Not placed at a step:
Other members. Genes: COLO4_27683 (A0A1R3HPR0), COLO4_27682 (A0A1R3HPV7)
